Organism: Aspergillus niger CBS 513.88. Proteins placed by automatic annotation (unreviewed entries).

Sub-pathway: D-ribose 5-phosphate from beta-D-ribopyranose
Step 2 of 2: ribokinase (EC 2.7.1.15). Genes: An15g07500 (A2R6C9)
  D-ribose + ATP = D-ribose 5-phosphate + ADP + H(+) [RHEA:13697]

Pathway: D-ribose degradation (carbohydrate metabolism) in Aspergillus niger CBS 513.88.
